Organism: Naematelia encephala. Proteins placed by automatic annotation (unreviewed entries).

Other members. Genes: BCR39DRAFT_512830 (A0A1Y2BMR4)

Pathway: ergosterol biosynthesis (steroid metabolism) in Naematelia encephala.
